Organism: Kalanchoe laxiflora
Source: PlantRegMap (part 2 of 2)
Method: promoter scan with the factor's binding motif, no further support

Genes with the motif in their promoter, continued:
Kaladp0053s0559, Kaladp0053s0563, Kaladp0053s0577, Kaladp0053s0581, Kaladp0053s0582, Kaladp0053s0583, Kaladp0053s0595, Kaladp0053s0608, Kaladp0053s0618, Kaladp0053s0623, Kaladp0053s0627, Kaladp0053s0639, Kaladp0053s0640, Kaladp0053s0658, Kaladp0053s0675, Kaladp0054s0007, Kaladp0054s0016, Kaladp0054s0017, Kaladp0054s0018, Kaladp0054s0020, Kaladp0054s0021, Kaladp0054s0022, Kaladp0054s0023, Kaladp0054s0026, Kaladp0054s0037,
Kaladp0054s0042, Kaladp0054s0047, Kaladp0054s0065, Kaladp0054s0076, Kaladp0054s0077, Kaladp0054s0082, Kaladp0055s0013, Kaladp0055s0017, Kaladp0055s0031, Kaladp0055s0044, Kaladp0055s0055, Kaladp0055s0069, Kaladp0055s0074, Kaladp0055s0083, Kaladp0055s0086, Kaladp0055s0100, Kaladp0055s0103, Kaladp0055s0108, Kaladp0055s0114, Kaladp0055s0125, Kaladp0055s0141, Kaladp0055s0146, Kaladp0055s0176, Kaladp0055s0181, Kaladp0055s0204,
Kaladp0055s0211, Kaladp0055s0232, Kaladp0055s0247, Kaladp0055s0277, Kaladp0055s0299, Kaladp0055s0310, Kaladp0055s0322, Kaladp0055s0333, Kaladp0055s0365, Kaladp0055s0375, Kaladp0055s0385, Kaladp0055s0432, Kaladp0055s0438, Kaladp0055s0439, Kaladp0055s0440, Kaladp0055s0452, Kaladp0055s0468, Kaladp0055s0478, Kaladp0055s0488, Kaladp0055s0495, Kaladp0055s0553, Kaladp0055s0554, Kaladp0055s0559, Kaladp0055s0561, Kaladp0056s0022,
Kaladp0056s0024, Kaladp0056s0025, Kaladp0056s0032, Kaladp0056s0034, Kaladp0056s0047, Kaladp0056s0055, Kaladp0056s0061, Kaladp0056s0062, Kaladp0056s0065, Kaladp0056s0074, Kaladp0056s0081, Kaladp0056s0104, Kaladp0056s0118, Kaladp0056s0126, Kaladp0056s0136, Kaladp0056s0145, Kaladp0056s0153, Kaladp0057s0007, Kaladp0057s0020, Kaladp0057s0046, Kaladp0057s0047, Kaladp0057s0063, Kaladp0057s0075, Kaladp0057s0083, Kaladp0057s0087,
Kaladp0057s0092, Kaladp0057s0097, Kaladp0057s0098, Kaladp0057s0144, Kaladp0058s0021, Kaladp0058s0037, Kaladp0058s0050, Kaladp0058s0062, Kaladp0058s0069, Kaladp0058s0072, Kaladp0058s0074, Kaladp0058s0088, Kaladp0058s0090, Kaladp0058s0101, Kaladp0058s0103, Kaladp0058s0123, Kaladp0058s0145, Kaladp0058s0166, Kaladp0058s0175, Kaladp0058s0178, Kaladp0058s0183, Kaladp0058s0184, Kaladp0058s0197, Kaladp0058s0201, Kaladp0058s0226,
Kaladp0058s0228, Kaladp0058s0235, Kaladp0058s0236, Kaladp0058s0244, Kaladp0058s0250, Kaladp0058s0265, Kaladp0058s0271, Kaladp0058s0280, Kaladp0058s0281, Kaladp0058s0315, Kaladp0058s0319, Kaladp0058s0342, Kaladp0058s0383, Kaladp0058s0395, Kaladp0058s0400, Kaladp0058s0404, Kaladp0058s0415, Kaladp0058s0426, Kaladp0058s0444, Kaladp0058s0456, Kaladp0058s0467, Kaladp0058s0472, Kaladp0058s0485, Kaladp0058s0494, Kaladp0058s0499,
Kaladp0058s0502, Kaladp0058s0503, Kaladp0058s0514, Kaladp0058s0515, Kaladp0058s0520, Kaladp0058s0527, Kaladp0058s0531, Kaladp0058s0545, Kaladp0058s0548, Kaladp0058s0549, Kaladp0058s0554, Kaladp0058s0561, Kaladp0058s0563, Kaladp0058s0573, Kaladp0058s0593, Kaladp0058s0594, Kaladp0058s0620, Kaladp0058s0640, Kaladp0058s0654, Kaladp0059s0009, Kaladp0059s0012, Kaladp0059s0029, Kaladp0059s0045, Kaladp0059s0046, Kaladp0059s0059,
Kaladp0059s0066, Kaladp0059s0083, Kaladp0059s0108, Kaladp0059s0117, Kaladp0059s0118, Kaladp0059s0122, Kaladp0059s0128, Kaladp0059s0129, Kaladp0059s0130, Kaladp0059s0137, Kaladp0059s0153, Kaladp0059s0180, Kaladp0059s0186, Kaladp0059s0202, Kaladp0059s0219, Kaladp0059s0225, Kaladp0059s0254, Kaladp0059s0261, Kaladp0059s0269, Kaladp0059s0298, Kaladp0059s0314, Kaladp0059s0333, Kaladp0059s0348, Kaladp0059s0350, Kaladp0059s0360,
Kaladp0059s0361, Kaladp0060s0002, Kaladp0060s0006, Kaladp0060s0016, Kaladp0060s0021, Kaladp0060s0022, Kaladp0060s0027, Kaladp0060s0034, Kaladp0060s0044, Kaladp0060s0074, Kaladp0060s0080, Kaladp0060s0097, Kaladp0060s0104, Kaladp0060s0152, Kaladp0060s0156, Kaladp0060s0164, Kaladp0060s0179, Kaladp0060s0182, Kaladp0060s0185, Kaladp0060s0192, Kaladp0060s0196, Kaladp0060s0208, Kaladp0060s0238, Kaladp0060s0240, Kaladp0060s0242,
Kaladp0060s0252, Kaladp0060s0255, Kaladp0060s0258, Kaladp0060s0259, Kaladp0060s0262, Kaladp0060s0270, Kaladp0060s0271, Kaladp0060s0287, Kaladp0060s0292, Kaladp0060s0298, Kaladp0060s0310, Kaladp0060s0336, Kaladp0060s0342, Kaladp0060s0346, Kaladp0060s0358, Kaladp0060s0361, Kaladp0060s0367, Kaladp0060s0384, Kaladp0060s0420, Kaladp0060s0490, Kaladp0060s0503, Kaladp0061s0017, Kaladp0061s0034, Kaladp0061s0057, Kaladp0061s0061,
Kaladp0061s0063, Kaladp0061s0067, Kaladp0061s0074, Kaladp0061s0089, Kaladp0061s0100, Kaladp0061s0128, Kaladp0061s0133, Kaladp0061s0156, Kaladp0061s0165, Kaladp0061s0172, Kaladp0062s0030, Kaladp0062s0042, Kaladp0062s0058, Kaladp0062s0063, Kaladp0062s0072, Kaladp0062s0092, Kaladp0062s0095, Kaladp0062s0097, Kaladp0062s0101, Kaladp0062s0113, Kaladp0062s0114, Kaladp0062s0116, Kaladp0062s0135, Kaladp0062s0147, Kaladp0062s0155,
Kaladp0062s0158, Kaladp0062s0159, Kaladp0062s0160, Kaladp0062s0164, Kaladp0062s0165, Kaladp0062s0173, Kaladp0062s0179, Kaladp0062s0189, Kaladp0063s0005, Kaladp0063s0012, Kaladp0063s0040, Kaladp0063s0052, Kaladp0063s0054, Kaladp0063s0055, Kaladp0063s0058, Kaladp0063s0063, Kaladp0064s0008, Kaladp0064s0011, Kaladp0064s0022, Kaladp0064s0025, Kaladp0064s0028, Kaladp0064s0059, Kaladp0064s0060, Kaladp0064s0061, Kaladp0064s0082,
Kaladp0064s0084, Kaladp0064s0086, Kaladp0064s0102, Kaladp0064s0103, Kaladp0064s0111, Kaladp0064s0125, Kaladp0064s0151, Kaladp0064s0152, Kaladp0064s0153, Kaladp0065s0007, Kaladp0065s0011, Kaladp0065s0018, Kaladp0065s0025, Kaladp0065s0026, Kaladp0065s0027, Kaladp0065s0028, Kaladp0065s0043, Kaladp0065s0055, Kaladp0066s0010, Kaladp0066s0021, Kaladp0066s0026, Kaladp0066s0030, Kaladp0066s0056, Kaladp0066s0059, Kaladp0066s0063,
Kaladp0066s0093, Kaladp0066s0095, Kaladp0066s0101, Kaladp0066s0116, Kaladp0066s0117, Kaladp0067s0009, Kaladp0067s0029, Kaladp0067s0045, Kaladp0067s0066, Kaladp0067s0083, Kaladp0067s0088, Kaladp0067s0098, Kaladp0067s0102, Kaladp0067s0111, Kaladp0067s0114, Kaladp0067s0116, Kaladp0067s0119, Kaladp0067s0124, Kaladp0067s0133, Kaladp0067s0171, Kaladp0067s0238, Kaladp0067s0251, Kaladp0067s0272, Kaladp0067s0273, Kaladp0067s0278,
Kaladp0067s0279, Kaladp0068s0006, Kaladp0068s0014, Kaladp0068s0024, Kaladp0068s0039, Kaladp0068s0045, Kaladp0068s0046, Kaladp0068s0058, Kaladp0068s0070, Kaladp0068s0081, Kaladp0068s0102, Kaladp0068s0120, Kaladp0068s0128, Kaladp0068s0134, Kaladp0068s0136, Kaladp0068s0162, Kaladp0068s0163, Kaladp0068s0182, Kaladp0068s0220, Kaladp0068s0226, Kaladp0068s0275, Kaladp0068s0306, Kaladp0068s0310, Kaladp0068s0317, Kaladp0068s0328,
Kaladp0068s0354, Kaladp0068s0362, Kaladp0068s0363, Kaladp0068s0366, Kaladp0068s0370, Kaladp0068s0377, Kaladp0069s0012, Kaladp0069s0026, Kaladp0069s0057, Kaladp0069s0058, Kaladp0069s0061, Kaladp0069s0076, Kaladp0069s0101, Kaladp0069s0104, Kaladp0070s0015, Kaladp0070s0029, Kaladp0070s0065, Kaladp0070s0078, Kaladp0070s0083, Kaladp0070s0084, Kaladp0070s0120, Kaladp0070s0128, Kaladp0070s0133, Kaladp0070s0140, Kaladp0070s0148,
Kaladp0070s0150, Kaladp0070s0156, Kaladp0070s0158, Kaladp0070s0175, Kaladp0070s0179, Kaladp0070s0184, Kaladp0071s0017, Kaladp0071s0040, Kaladp0071s0054, Kaladp0071s0055, Kaladp0071s0069, Kaladp0071s0077, Kaladp0071s0078, Kaladp0071s0085, Kaladp0071s0097, Kaladp0071s0099, Kaladp0071s0106, Kaladp0071s0112, Kaladp0071s0117, Kaladp0071s0139, Kaladp0071s0157, Kaladp0071s0164, Kaladp0071s0181, Kaladp0071s0200, Kaladp0071s0233,
Kaladp0071s0247, Kaladp0071s0274, Kaladp0071s0287, Kaladp0071s0302, Kaladp0071s0306, Kaladp0071s0311, Kaladp0071s0315, Kaladp0071s0342, Kaladp0071s0377, Kaladp0071s0402, Kaladp0071s0403, Kaladp0071s0414, Kaladp0071s0420, Kaladp0071s0442, Kaladp0071s0447, Kaladp0071s0453, Kaladp0072s0008, Kaladp0072s0011, Kaladp0072s0014, Kaladp0072s0021, Kaladp0072s0027, Kaladp0072s0028, Kaladp0072s0029, Kaladp0072s0044, Kaladp0072s0056,
Kaladp0072s0060, Kaladp0072s0073, Kaladp0072s0085, Kaladp0072s0090, Kaladp0073s0011, Kaladp0073s0032, Kaladp0073s0056, Kaladp0073s0060, Kaladp0073s0063, Kaladp0073s0076, Kaladp0073s0103, Kaladp0073s0111, Kaladp0073s0116, Kaladp0074s0017, Kaladp0074s0024, Kaladp0074s0025, Kaladp0074s0049, Kaladp0074s0062, Kaladp0074s0076, Kaladp0075s0012, Kaladp0075s0015, Kaladp0075s0026, Kaladp0075s0030, Kaladp0075s0049, Kaladp0075s0054,
Kaladp0076s0024, Kaladp0076s0043, Kaladp0076s0055, Kaladp0076s0057, Kaladp0076s0074, Kaladp0076s0075, Kaladp0076s0081, Kaladp0076s0094, Kaladp0076s0095, Kaladp0076s0098, Kaladp0076s0104, Kaladp0076s0120, Kaladp0076s0141, Kaladp0076s0156, Kaladp0076s0186, Kaladp0076s0192, Kaladp0076s0195, Kaladp0076s0205, Kaladp0076s0209, Kaladp0076s0212, Kaladp0076s0220, Kaladp0076s0221, Kaladp0076s0239, Kaladp0076s0244, Kaladp0076s0250,
Kaladp0076s0252, Kaladp0076s0275, Kaladp0076s0277, Kaladp0076s0307, Kaladp0076s0338, Kaladp0076s0358, Kaladp0076s0361, Kaladp0076s0363, Kaladp0076s0374, Kaladp0076s0377, Kaladp0076s0379, Kaladp0076s0385, Kaladp0076s0413, Kaladp0076s0424, Kaladp0078s0005, Kaladp0078s0008, Kaladp0078s0026, Kaladp0079s0007, Kaladp0079s0061, Kaladp0079s0070, Kaladp0079s0077, Kaladp0079s0089, Kaladp0079s0096, Kaladp0079s0099, Kaladp0079s0100,
Kaladp0079s0105, Kaladp0079s0115, Kaladp0079s0117, Kaladp0079s0120, Kaladp0079s0121, Kaladp0079s0126, Kaladp0079s0145, Kaladp0079s0152, Kaladp0079s0157, Kaladp0079s0160, Kaladp0079s0162, Kaladp0079s0184, Kaladp0079s0185, Kaladp0079s0194, Kaladp0080s0009, Kaladp0080s0037, Kaladp0080s0040, Kaladp0080s0048, Kaladp0080s0054, Kaladp0080s0075, Kaladp0080s0093, Kaladp0080s0096, Kaladp0080s0098, Kaladp0080s0134, Kaladp0081s0003,
Kaladp0081s0018, Kaladp0081s0025, Kaladp0081s0031, Kaladp0081s0033, Kaladp0081s0045, Kaladp0081s0053, Kaladp0081s0056, Kaladp0081s0061, Kaladp0081s0069, Kaladp0081s0097, Kaladp0081s0103, Kaladp0081s0105, Kaladp0081s0112, Kaladp0081s0114, Kaladp0081s0119, Kaladp0081s0159, Kaladp0081s0175, Kaladp0081s0200, Kaladp0081s0219, Kaladp0081s0237, Kaladp0081s0241, Kaladp0081s0251, Kaladp0081s0280, Kaladp0081s0309, Kaladp0081s0364,
Kaladp0081s0366, Kaladp0081s0377, Kaladp0081s0384, Kaladp0081s0393, Kaladp0081s0401, Kaladp0082s0018, Kaladp0082s0021, Kaladp0082s0025, Kaladp0082s0032, Kaladp0082s0033, Kaladp0082s0040, Kaladp0082s0048, Kaladp0082s0054, Kaladp0082s0062, Kaladp0082s0066, Kaladp0082s0072, Kaladp0082s0079, Kaladp0082s0095, Kaladp0082s0096, Kaladp0082s0098, Kaladp0082s0108, Kaladp0082s0115, Kaladp0082s0118, Kaladp0082s0121, Kaladp0082s0136,
Kaladp0082s0149, Kaladp0082s0151, Kaladp0082s0153, Kaladp0082s0162, Kaladp0082s0171, Kaladp0082s0172, Kaladp0082s0180, Kaladp0082s0185, Kaladp0082s0192, Kaladp0083s0023, Kaladp0083s0042, Kaladp0083s0059, Kaladp0083s0065, Kaladp0083s0066, Kaladp0083s0069, Kaladp0083s0088, Kaladp0083s0091, Kaladp0083s0094, Kaladp0084s0012, Kaladp0084s0021, Kaladp0084s0023, Kaladp0084s0024, Kaladp0084s0036, Kaladp0084s0037, Kaladp0084s0050,
Kaladp0084s0056, Kaladp0084s0058, Kaladp0084s0062, Kaladp0084s0065, Kaladp0084s0080, Kaladp0084s0099, Kaladp0084s0104, Kaladp0085s0014, Kaladp0085s0029, Kaladp0085s0049, Kaladp0085s0070, Kaladp0085s0084, Kaladp0085s0100, Kaladp0085s0113, Kaladp0085s0116, Kaladp0085s0118, Kaladp0085s0132, Kaladp0085s0135, Kaladp0086s0023, Kaladp0086s0035, Kaladp0086s0055, Kaladp0087s0018, Kaladp0087s0022, Kaladp0087s0024, Kaladp0087s0032,
Kaladp0087s0034, Kaladp0087s0039, Kaladp0087s0040, Kaladp0087s0058, Kaladp0087s0072, Kaladp0087s0098, Kaladp0087s0103, Kaladp0087s0130, Kaladp0087s0152, Kaladp0087s0164, Kaladp0087s0175, Kaladp0087s0185, Kaladp0087s0188, Kaladp0087s0190, Kaladp0087s0195, Kaladp0088s0023, Kaladp0088s0026, Kaladp0088s0045, Kaladp0088s0047, Kaladp0088s0062, Kaladp0088s0065, Kaladp0088s0103, Kaladp0088s0106, Kaladp0088s0118, Kaladp0088s0121,
Kaladp0088s0122, Kaladp0089s0009, Kaladp0089s0014, Kaladp0089s0015, Kaladp0089s0019, Kaladp0089s0027, Kaladp0089s0028, Kaladp0089s0033, Kaladp0089s0040, Kaladp0089s0054, Kaladp0089s0059, Kaladp0089s0077, Kaladp0089s0081, Kaladp0089s0088, Kaladp0089s0089, Kaladp0089s0118, Kaladp0089s0130, Kaladp0090s0006, Kaladp0090s0014, Kaladp0090s0056, Kaladp0090s0062, Kaladp0090s0077, Kaladp0090s0083, Kaladp0090s0085, Kaladp0090s0087,
Kaladp0091s0004, Kaladp0091s0014, Kaladp0091s0016, Kaladp0091s0037, Kaladp0091s0087, Kaladp0091s0115, Kaladp0091s0116, Kaladp0091s0118, Kaladp0091s0119, Kaladp0091s0166, Kaladp0091s0167, Kaladp0091s0177, Kaladp0091s0184, Kaladp0091s0186, Kaladp0092s0022, Kaladp0092s0040, Kaladp0092s0052, Kaladp0092s0072, Kaladp0092s0087, Kaladp0092s0097, Kaladp0092s0110, Kaladp0092s0116, Kaladp0092s0122, Kaladp0092s0126, Kaladp0092s0131,
Kaladp0092s0146, Kaladp0092s0152, Kaladp0092s0159, Kaladp0092s0164, Kaladp0092s0177, Kaladp0092s0184, Kaladp0092s0191, Kaladp0092s0204, Kaladp0092s0212, Kaladp0092s0217, Kaladp0092s0234, Kaladp0093s0027, Kaladp0093s0030, Kaladp0093s0032, Kaladp0093s0079, Kaladp0093s0095, Kaladp0093s0114, Kaladp0093s0116, Kaladp0093s0117, Kaladp0093s0118, Kaladp0093s0125, Kaladp0093s0152, Kaladp0093s0163, Kaladp0093s0170, Kaladp0093s0174,
Kaladp0093s0185, Kaladp0094s0002, Kaladp0094s0034, Kaladp0094s0049, Kaladp0094s0058, Kaladp0094s0080, Kaladp0094s0085, Kaladp0094s0109, Kaladp0094s0124, Kaladp0094s0126, Kaladp0094s0131, Kaladp0094s0134, Kaladp0094s0139, Kaladp0094s0151, Kaladp0095s0005, Kaladp0095s0010, Kaladp0095s0014, Kaladp0095s0020, Kaladp0095s0072, Kaladp0095s0073, Kaladp0095s0077, Kaladp0095s0079, Kaladp0095s0099, Kaladp0095s0100, Kaladp0095s0105,
Kaladp0095s0122, Kaladp0095s0123, Kaladp0095s0126, Kaladp0095s0127, Kaladp0095s0146, Kaladp0095s0147, Kaladp0095s0154, Kaladp0095s0168, Kaladp0095s0200, Kaladp0095s0202, Kaladp0095s0211, Kaladp0095s0218, Kaladp0095s0233, Kaladp0095s0240, Kaladp0095s0241, Kaladp0095s0279, Kaladp0095s0309, Kaladp0095s0312, Kaladp0095s0336, Kaladp0095s0342, Kaladp0095s0355, Kaladp0095s0372, Kaladp0095s0410, Kaladp0095s0411, Kaladp0095s0424,
Kaladp0095s0430, Kaladp0095s0431, Kaladp0095s0442, Kaladp0095s0454, Kaladp0095s0459, Kaladp0095s0489, Kaladp0095s0516, Kaladp0095s0522, Kaladp0095s0541, Kaladp0095s0549, Kaladp0095s0551, Kaladp0095s0569, Kaladp0095s0590, Kaladp0095s0614, Kaladp0095s0621, Kaladp0095s0626, Kaladp0095s0646, Kaladp0095s0647, Kaladp0095s0658, Kaladp0095s0667, Kaladp0095s0680, Kaladp0095s0685, Kaladp0095s0695, Kaladp0095s0707, Kaladp0095s0711,
Kaladp0095s0714, Kaladp0095s0752, Kaladp0095s0760, Kaladp0095s0806, Kaladp0095s0809, Kaladp0095s0810, Kaladp0095s0817, Kaladp0095s0831, Kaladp0095s0837, Kaladp0095s0851, Kaladp0095s0859, Kaladp0096s0006, Kaladp0096s0012, Kaladp0096s0014, Kaladp0096s0031, Kaladp0096s0054, Kaladp0096s0065, Kaladp0096s0082, Kaladp0096s0098, Kaladp0096s0111, Kaladp0096s0114, Kaladp0096s0115, Kaladp0096s0122, Kaladp0096s0128, Kaladp0096s0133,
Kaladp0096s0134, Kaladp0096s0146, Kaladp0096s0152, Kaladp0096s0154, Kaladp0096s0157, Kaladp0097s0003, Kaladp0098s0004, Kaladp0098s0010, Kaladp0098s0028, Kaladp0098s0034, Kaladp0098s0057, Kaladp0098s0059, Kaladp0098s0086, Kaladp0098s0108, Kaladp0098s0116, Kaladp0098s0163, Kaladp0098s0166, Kaladp0098s0168, Kaladp0098s0183, Kaladp0098s0201, Kaladp0098s0212, Kaladp0098s0222, Kaladp0098s0233, Kaladp0098s0235, Kaladp0098s0239,
Kaladp0098s0240, Kaladp0098s0247, Kaladp0098s0259, Kaladp0098s0264, Kaladp0099s0005, Kaladp0099s0011, Kaladp0099s0027, Kaladp0099s0034, Kaladp0099s0060, Kaladp0099s0066, Kaladp0099s0111, Kaladp0099s0119, Kaladp0099s0120, Kaladp0099s0135, Kaladp0099s0141, Kaladp0100s0009, Kaladp0100s0021, Kaladp0100s0045, Kaladp0100s0053, Kaladp0100s0059, Kaladp0100s0082, Kaladp0100s0105, Kaladp0100s0113, Kaladp0100s0116, Kaladp0100s0118,
Kaladp0100s0119, Kaladp0100s0128, Kaladp0101s0003, Kaladp0101s0007, Kaladp0101s0012, Kaladp0101s0015, Kaladp0101s0016, Kaladp0101s0032, Kaladp0101s0044, Kaladp0101s0048, Kaladp0101s0053, Kaladp0101s0087, Kaladp0101s0105, Kaladp0101s0127, Kaladp0101s0137, Kaladp0101s0141, Kaladp0101s0144, Kaladp0101s0152, Kaladp0101s0153, Kaladp0101s0168, Kaladp0101s0209, Kaladp0101s0228, Kaladp0101s0229, Kaladp0101s0261, Kaladp0101s0298,
Kaladp0101s0305, Kaladp0101s0316, Kaladp0102s0006, Kaladp0102s0026, Kaladp0102s0034, Kaladp0102s0042, Kaladp0102s0044, Kaladp0102s0046, Kaladp0102s0055, Kaladp0102s0062, Kaladp0102s0063, Kaladp0102s0076, Kaladp0102s0087, Kaladp0102s0113, Kaladp0102s0126, Kaladp0102s0132, Kaladp0102s0142, Kaladp0102s0155, Kaladp0103s0011, Kaladp0103s0020, Kaladp0108s0006, Kaladp0108s0008, Kaladp0108s0013, Kaladp0110s0003, Kaladp0110s0006,
Kaladp0119s0002, Kaladp0131s0004, Kaladp0131s0005, Kaladp0131s0006, Kaladp0131s0013, Kaladp0131s0016, Kaladp0131s0032, Kaladp0131s0033, Kaladp0131s0038, Kaladp0132s0002, Kaladp0137s0002, Kaladp0152s0009, Kaladp0152s0022, Kaladp0158s0009, Kaladp0167s0003, Kaladp0167s0007, Kaladp0168s0003, Kaladp0168s0005, Kaladp0170s0002, Kaladp0172s0010, Kaladp0172s0011, Kaladp0172s0017, Kaladp0172s0037, Kaladp0175s0001, Kaladp0188s0003,
Kaladp0192s0012, Kaladp0192s0023, Kaladp0192s0026, Kaladp0192s0041, Kaladp0192s0050, Kaladp0195s0005, Kaladp0208s0001, Kaladp0208s0003, Kaladp0208s0016, Kaladp0208s0020, Kaladp0225s0001, Kaladp0234s0001, Kaladp0247s0002, Kaladp0247s0004, Kaladp0249s0001, Kaladp0249s0003, Kaladp0254s0007, Kaladp0255s0013, Kaladp0255s0014, Kaladp0260s0002, Kaladp0262s0025, Kaladp0262s0026, Kaladp0262s0028, Kaladp0262s0035, Kaladp0266s0001,
Kaladp0278s0015, Kaladp0278s0016, Kaladp0278s0022, Kaladp0278s0026, Kaladp0278s0044, Kaladp0313s0001, Kaladp0323s0003, Kaladp0325s0006, Kaladp0325s0010, Kaladp0332s0003, Kaladp0332s0005, Kaladp0334s0005, Kaladp0337s0002, Kaladp0350s0001, Kaladp0353s0003, Kaladp0369s0001, Kaladp0375s0002, Kaladp0375s0005, Kaladp0375s0007, Kaladp0375s0011, Kaladp0384s0001, Kaladp0392s0001, Kaladp0395s0007, Kaladp0395s0025, Kaladp0395s0028,
Kaladp0395s0029, Kaladp0395s0042, Kaladp0401s0001, Kaladp0401s0002, Kaladp0417s0002, Kaladp0418s0002, Kaladp0418s0006, Kaladp0418s0013, Kaladp0418s0016, Kaladp0418s0035, Kaladp0423s0012, Kaladp0424s0005, Kaladp0427s0008, Kaladp0427s0016, Kaladp0427s0017, Kaladp0427s0027, Kaladp0433s0002, Kaladp0433s0008, Kaladp0442s0005, Kaladp0442s0010, Kaladp0442s0011, Kaladp0442s0033, Kaladp0442s0040, Kaladp0442s0041, Kaladp0442s0044,
Kaladp0442s0049, Kaladp0457s0008, Kaladp0457s0026, Kaladp0471s0001, Kaladp0475s0002, Kaladp0476s0018, Kaladp0481s0012, Kaladp0488s0007, Kaladp0488s0020, Kaladp0490s0006, Kaladp0490s0008, Kaladp0490s0009, Kaladp0492s0002, Kaladp0496s0002, Kaladp0496s0012, Kaladp0496s0013, Kaladp0496s0016, Kaladp0496s0017, Kaladp0499s0001, Kaladp0500s0002, Kaladp0515s0003, Kaladp0515s0043, Kaladp0515s0046, Kaladp0515s0067, Kaladp0515s0078,
Kaladp0515s0083, Kaladp0515s0090, Kaladp0515s0098, Kaladp0515s0100, Kaladp0515s0113, Kaladp0515s0115, Kaladp0515s0117, Kaladp0515s0120, Kaladp0515s0126, Kaladp0515s0145, Kaladp0515s0161, Kaladp0515s0176, Kaladp0515s0183, Kaladp0515s0185, Kaladp0515s0192, Kaladp0515s0199, Kaladp0515s0218, Kaladp0515s0228, Kaladp0515s0231, Kaladp0517s0005, Kaladp0518s0002, Kaladp0520s0004, Kaladp0520s0015, Kaladp0538s0001, Kaladp0538s0004,
Kaladp0538s0006, Kaladp0538s0030, Kaladp0538s0032, Kaladp0543s0003, Kaladp0543s0004, Kaladp0543s0005, Kaladp0545s0005, Kaladp0550s0006, Kaladp0550s0012, Kaladp0550s0024, Kaladp0550s0025, Kaladp0550s0049, Kaladp0550s0074, Kaladp0550s0075, Kaladp0555s0001, Kaladp0561s0006, Kaladp0574s0008, Kaladp0574s0009, Kaladp0575s0003, Kaladp0577s0019, Kaladp0577s0022, Kaladp0577s0032, Kaladp0578s0003, Kaladp0579s0002, Kaladp0587s0004,
Kaladp0589s0010, Kaladp0589s0011, Kaladp0604s0001, Kaladp0606s0021, Kaladp0607s0007, Kaladp0607s0011, Kaladp0607s0036, Kaladp0607s0037, Kaladp0610s0004, Kaladp0610s0009, Kaladp0610s0012, Kaladp0620s0003, Kaladp0629s0001, Kaladp0630s0005, Kaladp0630s0023, Kaladp0630s0030, Kaladp0630s0033, Kaladp0630s0041, Kaladp0630s0054, Kaladp0630s0055, Kaladp0630s0056, Kaladp0640s0002, Kaladp0666s0007, Kaladp0666s0042, Kaladp0671s0014,
Kaladp0671s0016, Kaladp0671s0017, Kaladp0673s0003, Kaladp0674s0001, Kaladp0674s0035, Kaladp0674s0036, Kaladp0674s0039, Kaladp0674s0057, Kaladp0674s0072, Kaladp0674s0076, Kaladp0674s0088, Kaladp0674s0124, Kaladp0674s0132, Kaladp0674s0134, Kaladp0674s0149, Kaladp0674s0170, Kaladp0674s0171, Kaladp0674s0187, Kaladp0674s0193, Kaladp0689s0001, Kaladp0692s0001, Kaladp0696s0002, Kaladp0712s0004, Kaladp0734s0001, Kaladp0747s0005,
Kaladp0747s0010, Kaladp0747s0026, Kaladp0748s0002, Kaladp0748s0005, Kaladp0748s0042, Kaladp0756s0004, Kaladp0766s0001, Kaladp0769s0002, Kaladp0780s0001, Kaladp0791s0006, Kaladp0796s0002, Kaladp0802s0001, Kaladp0803s0002, Kaladp0807s0002, Kaladp0808s0008, Kaladp0808s0021, Kaladp0808s0031, Kaladp0808s0040, Kaladp0808s0050, Kaladp0808s0059, Kaladp0808s0065, Kaladp0809s0007, Kaladp0809s0015, Kaladp0809s0019, Kaladp0809s0043,
Kaladp0809s0053, Kaladp0809s0070, Kaladp0809s0072, Kaladp0809s0082, Kaladp0809s0093, Kaladp0809s0107, Kaladp0809s0110, Kaladp0809s0123, Kaladp0809s0124, Kaladp0809s0142, Kaladp0811s0001, Kaladp0822s0024, Kaladp0824s0007, Kaladp0824s0010, Kaladp0824s0016, Kaladp0824s0018, Kaladp0824s0023, Kaladp0824s0033, Kaladp0833s0001, Kaladp0837s0005, Kaladp0840s0028, Kaladp0843s0002, Kaladp0844s0013, Kaladp0844s0015, Kaladp0844s0018,
Kaladp0844s0022, Kaladp0863s0004, Kaladp0863s0023, Kaladp0865s0003, Kaladp0865s0007, Kaladp0867s0011, Kaladp0867s0032, Kaladp0867s0037, Kaladp0867s0038, Kaladp0868s0007, Kaladp0868s0038, Kaladp0870s0001, Kaladp0872s0006, Kaladp0872s0011, Kaladp0872s0017, Kaladp0872s0026, Kaladp0877s0004, Kaladp0878s0012, Kaladp0878s0050, Kaladp0881s0002, Kaladp0891s0006, Kaladp0891s0013, Kaladp0902s0018, Kaladp0910s0002, Kaladp0911s0015,
Kaladp0912s0002, Kaladp0912s0005, Kaladp0912s0008, Kaladp0912s0014, Kaladp0913s0001, Kaladp0926s0009, Kaladp0926s0012, Kaladp0926s0031, Kaladp0929s0001, Kaladp0947s0001, Kaladp0955s0001, Kaladp0955s0011, Kaladp0955s0017, Kaladp0964s0007, Kaladp0964s0012, Kaladp0964s0037, Kaladp0967s0004, Kaladp0967s0015, Kaladp0967s0019, Kaladp0967s0025, Kaladp0967s0028, Kaladp0972s0001, Kaladp0995s0005, Kaladp0996s0002, Kaladp1001s0003,
Kaladp1006s0004, Kaladp1006s0005, Kaladp1006s0023, Kaladp1006s0030, Kaladp1016s0013, Kaladp1038s0007, Kaladp1038s0008, Kaladp1038s0012, Kaladp1044s0001, Kaladp1047s0007, Kaladp1055s0002, Kaladp1071s0012, Kaladp1112s0001, Kaladp1112s0004, Kaladp1129s0004, Kaladp1129s0011, Kaladp1129s0027, Kaladp1129s0033, Kaladp1129s0034, Kaladp1129s0041, Kaladp1129s0049, Kaladp1144s0007, Kaladp1156s0006, Kaladp1182s0002, Kaladp1184s0001,
Kaladp1192s0012, Kaladp1192s0014, Kaladp1192s0017, Kaladp1201s0015, Kaladp1213s0008, Kaladp1217s0001, Kaladp1221s0006, Kaladp1221s0011, Kaladp1221s0044, Kaladp1221s0045, Kaladp1222s0020, Kaladp1222s0021, Kaladp1222s0022, Kaladp1222s0024, Kaladp1222s0040, Kaladp1222s0052, Kaladp1228s0001, Kaladp1228s0005, Kaladp1228s0009, Kaladp1246s0005, Kaladp1246s0009, Kaladp1246s0017, Kaladp1249s0003, Kaladp1257s0001, Kaladp1260s0001,
Kaladp1262s0002, Kaladp1262s0010, Kaladp1295s0007, Kaladp1295s0008, Kaladp1295s0011, Kaladp1295s0021, Kaladp1295s0026, Kaladp1308s0003, Kaladp1314s0011, Kaladp1319s0002, Kaladp1319s0020, Kaladp1320s0001, Kaladp1324s0028, Kaladp1324s0029, Kaladp1324s0034, Kaladp1324s0036

Regulon: Kaladp0028s0030 targets
